Organism: Homo sapiens

Components:
1. ZNF316 (Zinc finger protein 316, UniProt A6NFI3)
2. ZNF749 (Zinc finger protein 749, UniProt O43361)
3. ZNF17 (Zinc finger protein 17, UniProt P17021)
4. PTX3 (Pentraxin-related protein PTX3, UniProt P26022)
5. FBLN2 (Fibulin-2, UniProt P98095)
6. EFEMP1 (EGF-containing fibulin-like extracellular matrix protein 1, UniProt Q12805)
7. ZNF273 (Zinc finger protein 273, UniProt Q14593)
8. LTBP2 (Latent-transforming growth factor beta-binding protein 2, UniProt Q14767)
9. ZNF791 (Zinc finger protein 791, UniProt Q3KP31)
10. ZNF260 (Zinc finger protein 260, UniProt Q3ZCT1)
11. ZNF628 (Zinc finger protein 628, UniProt Q5EBL2)
12. ZKSCAN2 (Zinc finger protein with KRAB and SCAN domains 2, UniProt Q63HK3)
13. ZNF497 (Zinc finger protein 497, UniProt Q6ZNH5)
14. ZNF627 (Zinc finger protein 627, UniProt Q7L945)
15. ZNF664 (Zinc finger protein 664, UniProt Q8N3J9)
16. ZNF709 (Zinc finger protein 709, UniProt Q8N972)
17. ZNF526 (Zinc finger protein 526, UniProt Q8TF50)
18. ZNF669 (Zinc finger protein 669, UniProt Q96BR6)
19. ZNF775 (Zinc finger protein 775, UniProt Q96BV0)
20. ZNF594 (Zinc finger protein 594, UniProt Q96JF6)
21. OR52B2 (Olfactory receptor 52B2, UniProt Q96RD2)
22. ZNF607 (Zinc finger protein 607, UniProt Q96SK3)
23. ZNF251 (Zinc finger protein 251, UniProt Q9BRH9)
24. ZNF696 (Zinc finger protein 696, UniProt Q9H7X3)

hu.MAP: huMAP3_13299.1
Evidence: machine learning method evidence used in automatic assertion (ECO:0008004)

Complex: Predicted complex EFEMP1-FBLN2-LTBP2-OR52B2 and others
Complex Portal accession: CPX-25662